S-adenosylmethioninamine biosynthesis in Anaerocolumna jejuensis DSM 15929

Class: Amine and polyamine biosynthesis. Proteins placed by automatic annotation (unreviewed entries).

Sub-pathway: S-adenosylmethioninamine from S-adenosyl-L-methionine
Step 1 of 1: adenosylmethionine decarboxylase (EC 4.1.1.50). Genes: speD (SAMN02745136_00595, A0A1M6KVB9)
  S-adenosyl-L-methionine + H(+) = S-adenosyl 3-(methylsulfanyl)propylamine + CO2 [RHEA:15981]
